Organism: Candidatus Sulfobium mesophilum. Proteins placed by automatic annotation (unreviewed entries).

Sub-pathway: FMN from riboflavin (ATP route)
Step 1 of 1: riboflavin kinase (EC 2.7.1.26); FAD synthase (EC 2.7.7.2). Genes: NBG4_30027 (A0A2U3QGV4)
  riboflavin + ATP = FMN + ADP + H(+) [RHEA:14357]
  FMN + ATP + H(+) = FAD + diphosphate [RHEA:17237]

Pathway: FMN biosynthesis (cofactor biosynthesis) in Candidatus Sulfobium mesophilum.
